A KEGG organism pathway
Organism: Deinococcus taeanensis (Prokaryotes > Bacteria > Deinococcota > Deinococcus)
Derived from the reference map by orthology, which does not show that the pathway is active here.

Reaction sequence 1:
1) Cob(II)yrinate a,c diamide => Adenosyl cobyrinate a,c diamide. 2 ATP + 2 Cob(II)yrinate a,c diamide + [Reduced NADPH---hemoprotein reductase] <=> 2 Triphosphate + 2 Adenosyl cobyrinate a,c diamide + [Oxidized NADPH---hemoprotein reductase] (R12184, EC 2.5.1.17). Catalysed by cob(I)alamin adenosyltransferase: LAJ19_05650; cob(I)alamin adenosyltransferase: cobO (LAJ19_18950).
2) Adenosyl cobyrinate a,c diamide => Adenosyl cobyrinate hexaamide. Adenosyl cobyrinate a,c diamide + 4 L-Glutamine + 4 ATP + 4 H2O <=> Adenosyl cobyrinate hexaamide + 4 L-Glutamate + 4 Orthophosphate + 4 ADP (R05225, EC 6.3.5.10). Catalysed by adenosylcobyric acid synthase: LAJ19_18985.
3) Adenosyl cobyrinate hexaamide => Adenosyl cobinamide. ATP + Adenosyl cobyrinate hexaamide + (R)-1-Aminopropan-2-ol <=> ADP + Orthophosphate + Adenosyl cobinamide (R07302, EC 6.3.1.10). Catalysed by adenosylcobinamide-phosphate synthase: cbiB (LAJ19_18975).
4) Adenosyl cobinamide => Adenosyl cobinamide phosphate. Adenosyl cobinamide + ATP <=> Adenosyl cobinamide phosphate + ADP (R05221, EC 2.7.1.156). Catalysed by adenosylcobinamide kinase / adenosylcobinamide-phosphate guanylyltransferase: cobU (LAJ19_18990). Alternatively: Adenosyl cobinamide + GTP <=> Adenosyl cobinamide phosphate + GDP (R06558, EC 2.7.1.156). Catalysed by adenosylcobinamide kinase / adenosylcobinamide-phosphate guanylyltransferase: cobU.
* Alternative to steps 3-4: Adenosyl cobyrinate hexaamide => Adenosyl cobinamide phosphate. Adenosyl cobyrinate hexaamide + D-1-Aminopropan-2-ol O-phosphate + ATP <=> Adenosyl cobinamide phosphate + ADP + Orthophosphate (R06529, EC 6.3.1.10). Catalysed by adenosylcobinamide-phosphate synthase: cbiB.
5) Adenosyl cobinamide phosphate => Adenosine-GDP-cobinamide. Adenosyl cobinamide phosphate + GTP <=> Adenosine-GDP-cobinamide + Diphosphate (R05222, EC 2.7.7.62). Catalysed by adenosylcobinamide kinase / adenosylcobinamide-phosphate guanylyltransferase: cobU.
6) New starting compound: Dimethylbenzimidazole => N1-(5-Phospho-alpha-D-ribosyl)-5,6-dimethylbenzimidazole. Nicotinate D-ribonucleotide + Dimethylbenzimidazole <=> Nicotinate + N1-(5-Phospho-alpha-D-ribosyl)-5,6-dimethylbenzimidazole + H+ (R04148, EC 2.4.2.21). Catalysed by nicotinate-nucleotide--dimethylbenzimidazole phosphoribosyltransferase: cobT (LAJ19_13255).
7) N1-(5-Phospho-alpha-D-ribosyl)-5,6-dimethylbenzimidazole => alpha-Ribazole. N1-(5-Phospho-alpha-D-ribosyl)-5,6-dimethylbenzimidazole + H2O <=> alpha-Ribazole + Orthophosphate (R04594, EC 3.1.3.73). Catalysed by alpha-ribazole phosphatase: LAJ19_10215.
8) Adenosine-GDP-cobinamide + alpha-Ribazole => Cobamide coenzyme. Cobamide coenzyme + GMP <=> Adenosine-GDP-cobinamide + alpha-Ribazole (R05223, EC 2.7.8.26). Catalysed by adenosylcobinamide-GDP ribazoletransferase: LAJ19_13265.

Reaction sequence 2 (genes listed for only part of it):
1) Uroporphyrinogen III => Precorrin 2. 2 S-Adenosyl-L-methionine + Uroporphyrinogen III <=> 2 S-Adenosyl-L-homocysteine + Precorrin 2 (R03194, EC 2.1.1.107). Catalysed by uroporphyrinogen III methyltransferase / synthase: cobA (LAJ19_02280).
2) Precorrin 2 => Sirohydrochlorin. Precorrin 2 + NAD+ <=> Sirohydrochlorin + NADH + H+ (R03947, EC 1.3.1.76). Catalysed by precorrin-2 dehydrogenase: LAJ19_02285.
3) Sirohydrochlorin => Cobalt-sirohydrochlorin. Sirohydrochlorin + Cobalt ion <=> Cobalt-sirohydrochlorin + 2 H+ (R05807, EC 4.99.1.3). Catalysed by sirohydrochlorin cobaltochelatase: LAJ19_11345.
4) Cobalt-sirohydrochlorin => Cobalt-factor III. Cobalt-sirohydrochlorin + S-Adenosyl-L-methionine <=> Cobalt-factor III + S-Adenosyl-L-homocysteine (R05808, EC 2.1.1.151). Catalysed by precorrin-2/cobalt-factor-2 C20-methyltransferase: cobI (LAJ19_14610).
5) Cobalt-factor III => Cobalt-precorrin 4. Reaction R11580. No gene is listed for this step.
6) Cobalt-precorrin 4 => Cobalt-precorrin 5A. Cobalt-precorrin 4 + S-Adenosyl-L-methionine <=> Cobalt-precorrin 5A + S-Adenosyl-L-homocysteine (R05810, EC 2.1.1.271). Catalysed by precorrin-4/cobalt-precorrin-4 C11-methyltransferase: cobM (LAJ19_14615).
7) Cobalt-precorrin 5A => Cobalt-precorrin 5B. Cobalt-precorrin 5A + H2O <=> Cobalt-precorrin 5B + Acetaldehyde (R07772, EC 3.7.1.12). Catalysed by cobalt-precorrin 5A hydrolase: LAJ19_14620.
8) Cobalt-precorrin 5B => Cobalt-precorrin 6. Cobalt-precorrin 5B + S-Adenosyl-L-methionine <=> Cobalt-precorrin 6 + S-Adenosyl-L-homocysteine (R07773, EC 2.1.1.195). Catalysed by cobalt-precorrin-5B (C1)-methyltransferase: cbiD (LAJ19_14605).
9) Cobalt-precorrin 6 => Cobalt-dihydro-precorrin 6. Reaction R05812. No gene is listed for this step.
10) Cobalt-dihydro-precorrin 6 => Cobalt-precorrin 7. Reaction R07774. No gene is listed for this step.
11) Cobalt-precorrin 7 => Cobalt-precorrin 8. Cobalt-precorrin 7 + S-Adenosyl-L-methionine <=> Cobalt-precorrin 8 + S-Adenosyl-L-homocysteine (R07775, EC 2.1.1.289). Catalysed by cobalt-precorrin-7 (C5)-methyltransferase: LAJ19_14595.
12) Cobalt-precorrin 8 <=> Cobyrinate (R05814, EC 5.4.99.60). Catalysed by precorrin-8X/cobalt-precorrin-8 methylmutase: LAJ19_14600.
13) Cobyrinate => Cob(II)yrinate a,c diamide. Cobyrinate + 2 L-Glutamine + 2 ATP + 2 H2O <=> Cob(II)yrinate a,c diamide + 2 L-Glutamate + 2 ADP + 2 Orthophosphate (R05815, EC 6.3.5.11). Catalysed by cobyrinic acid a,c-diamide synthase: LAJ19_18970.

Reaction sequence 3 (genes listed for only part of it):
1) L-Glutamate => L-Glutamyl-tRNA(Glu). tRNA(Glu) + L-Glutamate + ATP <=> L-Glutamyl-tRNA(Glu) + Diphosphate + AMP (R05578, EC 6.1.1.17). Catalysed by glutamyl-tRNA synthetase: gltX (LAJ19_02640), gluQRS (LAJ19_06265).
2) L-Glutamyl-tRNA(Glu) => (S)-4-Amino-5-oxopentanoate. L-Glutamyl-tRNA(Glu) + NADPH + H+ <=> (S)-4-Amino-5-oxopentanoate + tRNA(Glu) + NADP+ (R04109, EC 1.2.1.70). Catalysed by glutamyl-tRNA reductase: hemA (LAJ19_02290).
3) (S)-4-Amino-5-oxopentanoate => 5-Aminolevulinate. 5-Aminolevulinate <=> (S)-4-Amino-5-oxopentanoate (R02272, EC 5.4.3.8). Catalysed by glutamate-1-semialdehyde 2,1-aminomutase: hemL (LAJ19_03430).
4) 5-Aminolevulinate => Porphobilinogen. 2 5-Aminolevulinate <=> Porphobilinogen + 2 H2O (R00036, EC 4.2.1.24). Catalysed by porphobilinogen synthase: hemB (LAJ19_08545).
5) Porphobilinogen => Hydroxymethylbilane. 4 Porphobilinogen + H2O <=> Hydroxymethylbilane + 4 Ammonia (R00084, EC 2.5.1.61). Catalysed by hydroxymethylbilane synthase: hemC (LAJ19_00465).
6) Hydroxymethylbilane => Uroporphyrinogen III. Hydroxymethylbilane <=> Uroporphyrinogen III + H2O (R03165, EC 4.2.1.75). Catalysed by uroporphyrinogen-III synthase: LAJ19_18705; uroporphyrinogen III methyltransferase / synthase: cobA.
7) Uroporphyrinogen III => Coproporphyrinogen III. Reaction R03197. No gene is listed for this step.
8) Coproporphyrinogen III => Protoporphyrinogen IX. Coproporphyrinogen III + 2 S-Adenosyl-L-methionine <=> Protoporphyrinogen IX + 2 CO2 + 2 L-Methionine + 2 5'-Deoxyadenosine (R06895, EC 1.3.98.3). Catalysed by oxygen-independent coproporphyrinogen III oxidase: LAJ19_20775.
9) Protoporphyrinogen IX => Protoporphyrin. Reaction R03222 or R09489 or R12605. No gene is listed for this step.
10) Protoporphyrin => Heme. Reaction R00310. No gene is listed for this step.

Further reactions:
* Precorrin 2 => Precorrin 3A. S-Adenosyl-L-methionine + Precorrin 2 <=> S-Adenosyl-L-homocysteine + Precorrin 3A + H+ (R03948, EC 2.1.1.130). Catalysed by precorrin-2/cobalt-factor-2 C20-methyltransferase: cobI.
* Precorrin 4 => Precorrin 5. S-Adenosyl-L-methionine + Precorrin 4 <=> S-Adenosyl-L-homocysteine + Precorrin 5 (R05181, EC 2.1.1.133). Catalysed by precorrin-4/cobalt-precorrin-4 C11-methyltransferase: cobM.
* Precorrin 8X <=> Hydrogenobyrinate (R05177, EC 5.4.99.61). Catalysed by precorrin-8X/cobalt-precorrin-8 methylmutase: LAJ19_14600.
* Hydrogenobyrinate => Hydrogenobyrinate a,c diamide. Hydrogenobyrinate + 2 L-Glutamine + 2 ATP + 2 H2O <=> Hydrogenobyrinate a,c diamide + 2 Orthophosphate + 2 L-Glutamate + 2 ADP (R05224, EC 6.3.5.9). Catalysed by cobyrinic acid a,c-diamide synthase: LAJ19_18970.
* Hydrogenobyrinate a,c diamide => Cob(II)yrinate a,c diamide. Hydrogenobyrinate a,c diamide + Cobalt ion + ATP + H2O <=> Cob(II)yrinate a,c diamide + Orthophosphate + ADP + H+ (R05227, EC 6.6.1.2). Catalysed by cobaltochelatase CobN: cobN (LAJ19_18960).
* Siroheme => 12,18-Didecarboxysiroheme. Siroheme <=> 12,18-Didecarboxysiroheme + 2 CO2 (R12000, EC 4.1.1.111). Catalysed by siroheme decarboxylase: LAJ19_13165.
* Cob(I)yrinate a,c diamide => Adenosyl cobyrinate a,c diamide. Cob(I)yrinate a,c diamide + ATP <=> Adenosyl cobyrinate a,c diamide + Triphosphate (R05220, EC 2.5.1.17). Catalysed by cob(I)alamin adenosyltransferase: LAJ19_05650; cob(I)alamin adenosyltransferase: cobO.
* Protoporphyrin => Magnesium protoporphyrin. ATP + Protoporphyrin + Magnesium cation + H2O <=> ADP + Orthophosphate + Magnesium protoporphyrin + 2 H+ (R03877, EC 6.6.1.1). Catalysed by magnesium chelatase subunit D: LAJ19_18965; magnesium chelatase subunit I: LAJ19_10280.
* Heme => Heme O. Heme + H2O + trans,trans-Farnesyl diphosphate <=> Heme O + Diphosphate (R07411, EC 2.5.1.141). Catalysed by heme o synthase: LAJ19_00600.
* Heme O => Heme A. Heme O + H2O + 2 Acceptor <=> Heme A + 2 Reduced acceptor (R07412, EC 1.17.99.9). Catalysed by heme a synthase: LAJ19_00605.
* Cob(I)alamin => Cobamide coenzyme. ATP + Cob(I)alamin <=> Triphosphate + Cobamide coenzyme (R01492, EC 2.5.1.17). Catalysed by cob(I)alamin adenosyltransferase: LAJ19_05650; cob(I)alamin adenosyltransferase: cobO.
* Cobinamide => Adenosyl cobinamide. ATP + Cobinamide <=> Triphosphate + Adenosyl cobinamide (R07268, EC 2.5.1.17). Catalysed by cob(I)alamin adenosyltransferase: LAJ19_05650; cob(I)alamin adenosyltransferase: cobO.

Other genes on the map:
* [EC:6.6.1.1]

This pathway is Porphyrin metabolism - Deinococcus taeanensis.
KEGG pathway dtae00860
Class: Metabolism > Metabolism of cofactors and vitamins

Modules complete in this genome:
* Cobalamin biosynthesis, cobyrinate a,c-diamide => cobalamin (M00122)
